AMP biosynthesis via de novo pathway in Marinihelvus fidelis

Class: Purine metabolism. Proteins placed by automatic annotation (unreviewed entries).

Sub-pathway: AMP from IMP
Step 1 of 2: adenylosuccinate synthase (EC 6.3.4.4). Genes: purA (F3N42_01725, A0A5N0TDM1)
  IMP + L-aspartate + GTP = N(6)-(1,2-dicarboxyethyl)-AMP + GDP + phosphate + 2 H(+) [RHEA:15753]
Step 2 of 2: adenylosuccinate lyase (EC 4.3.2.2). Genes: purB (F3N42_02800, A0A5N0TFI6)
  N(6)-(1,2-dicarboxyethyl)-AMP = fumarate + AMP [RHEA:16853]
  (2S)-2-[5-amino-1-(5-phospho-beta-D-ribosyl)imidazole-4-carboxamido]succinate = 5-amino-1-(5-phospho-beta-D-ribosyl)imidazole-4-carboxamide + fumarate [RHEA:23920]
